A KEGG organism pathway
Organism: Mycobacterium xenopi (Prokaryotes > Bacteria > Actinomycetota > Mycobacterium)
Derived from the reference map by orthology, which does not show that the pathway is active here.

[Reaction sequence 1]
Step 1: L-Glutamate => 4-Aminobutanoate. L-Glutamate <=> 4-Aminobutanoate + CO2 (R00261, EC 4.1.1.15). Catalysed by glutamate decarboxylase: gadB (MYXE_38710).
Step 2: 4-Aminobutanoate <=> Succinate semialdehyde. 4-Aminobutanoate + 2-Oxoglutarate <=> Succinate semialdehyde + L-Glutamate (R01648, EC 2.6.1.19). Catalysed by 4-aminobutyrate aminotransferase / (S)-3-amino-2-methylpropionate transaminase / 5-aminovalerate transaminase: gabT (MYXE_29920).
Step 3: Succinate semialdehyde => Succinate. Succinate semialdehyde + NAD+ + H2O <=> Succinate + NADH + H+ (R00713, EC 1.2.1.16). Catalysed by succinate-semialdehyde dehydrogenase / glutarate-semialdehyde dehydrogenase: gabD1 (MYXE_46310). Alternatively: Succinate semialdehyde + NADP+ + H2O <=> Succinate + NADPH + H+ (R00714, EC 1.2.1.16, 1.2.1.79). Catalysed by succinate-semialdehyde dehydrogenase / glutarate-semialdehyde dehydrogenase: gabD1.

[Further reactions]
L-Glutamate <=> Ammonia + 2-Oxoglutarate. L-Glutamate + NAD+ + H2O <=> 2-Oxoglutarate + Ammonia + NADH + H+ (R00243, EC 1.4.1.2). Catalysed by glutamate dehydrogenase: gdh (MYXE_17850).
L-Glutamate <=> Ammonia + 2-Oxoglutarate. L-Glutamate + NADP+ + H2O <=> 2-Oxoglutarate + Ammonia + NADPH + H+ (R00248, EC 1.4.1.13). Catalysed by glutamate synthase (NADPH) large chain: gltB (MYXE_00540); glutamate synthase (NADPH) small chain: gltD (MYXE_00550).
L-Glutamine + 2-Oxoglutarate => L-Glutamate. 2 L-Glutamate + NADP+ <=> L-Glutamine + 2-Oxoglutarate + NADPH + H+ (R00114, EC 1.4.1.13). Catalysed by glutamate synthase (NADPH) large chain: gltB; glutamate synthase (NADPH) small chain: gltD.
L-Glutamate => L-Glutamine. ATP + L-Glutamate + Ammonia <=> ADP + Orthophosphate + L-Glutamine (R00253, EC 6.3.1.2). Catalysed by glutamine synthetase: glnA2 (MYXE_21100), glnA1 (MYXE_21220), glnA3 (MYXE_25230).
L-Glutamine => Ammonia + L-Glutamate. L-Glutamine + H2O <=> L-Glutamate + Ammonia (R00256, EC 3.5.1.2, 6.3.5.5). Catalysed by carbamoyl-phosphate synthase large subunit: carB (MYXE_29280); carbamoyl-phosphate synthase small subunit: carA (MYXE_29290); phosphoribosylformylglycinamidine synthase subunit PurQ / glutaminase: purQ (MYXE_07220).
L-Glutamine => Carbamoyl phosphate. 2 ATP + L-Glutamine + HCO3- + H2O <=> 2 ADP + Orthophosphate + L-Glutamate + Carbamoyl phosphate (R00575, EC 6.3.5.5). Catalysed by carbamoyl-phosphate synthase large subunit: carB; carbamoyl-phosphate synthase small subunit: carA.
L-Glutamine => D-Glucosamine 6-phosphate. L-Glutamine + D-Fructose 6-phosphate <=> L-Glutamate + D-Glucosamine 6-phosphate (R00768, EC 2.6.1.16). Catalysed by glutamine---fructose-6-phosphate transaminase (isomerizing): glmS (MYXE_38780).
L-Glutamine => 5-Phosphoribosylamine. 5-Phosphoribosylamine + Diphosphate + L-Glutamate <=> L-Glutamine + 5-Phospho-alpha-D-ribose 1-diphosphate + H2O (R01072, EC 2.4.2.14). Catalysed by amidophosphoribosyltransferase: purF (MYXE_07360).
(S)-1-Pyrroline-5-carboxylate <=> L-Glutamate. (S)-1-Pyrroline-5-carboxylate + NAD+ + 2 H2O <=> L-Glutamate + NADH + H+ (R00707, EC 1.2.1.88). Catalysed by 1-pyrroline-5-carboxylate dehydrogenase: rocA (MYXE_15030).
(S)-1-Pyrroline-5-carboxylate <=> L-Glutamate. (S)-1-Pyrroline-5-carboxylate + NADP+ + 2 H2O <=> L-Glutamate + NADPH + H+ (R00708, EC 1.2.1.88). Catalysed by 1-pyrroline-5-carboxylate dehydrogenase: rocA.
L-Alanine <=> Pyruvate. L-Alanine + 2-Oxoglutarate <=> Pyruvate + L-Glutamate (R00258, EC 2.6.1.2). Catalysed by alanine-synthesizing transaminase: aspC (MYXE_44900).
Pyruvate => L-Alanine. L-Alanine + NAD+ + H2O <=> Pyruvate + Ammonia + NADH + H+ (R00396, EC 1.4.1.1). Catalysed by alanine dehydrogenase: ald (MYXE_32040).
L-Aspartate => Oxaloacetate. L-Aspartate + H2O + Oxygen <=> Oxaloacetate + Ammonia + Hydrogen peroxide (R00357, EC 1.4.3.16). Catalysed by L-aspartate oxidase: nadB (MYXE_27750).
L-Asparagine => L-Aspartate. L-Asparagine + H2O <=> L-Aspartate + Ammonia (R00485, EC 3.5.1.1). Catalysed by L-asparaginase: ansA (MYXE_28110).
L-Aspartate <=> L-Asparagine. ATP + L-Aspartate + L-Glutamine + H2O <=> AMP + Diphosphate + L-Asparagine + L-Glutamate (R00578, EC 6.3.5.4). Catalysed by asparagine synthase (glutamine-hydrolysing): asnB (MYXE_21470).
L-Aspartate => N6-(1,2-Dicarboxyethyl)-AMP. GTP + IMP + L-Aspartate <=> GDP + Orthophosphate + N6-(1,2-Dicarboxyethyl)-AMP (R01135, EC 6.3.4.4). Catalysed by adenylosuccinate synthase: purA (MYXE_44390).
N6-(1,2-Dicarboxyethyl)-AMP => Fumarate. N6-(1,2-Dicarboxyethyl)-AMP <=> Fumarate + AMP (R01083, EC 4.3.2.2). Catalysed by adenylosuccinate lyase: purB (MYXE_07080).
L-Aspartate => N-Carbamoyl-L-aspartate. Carbamoyl phosphate + L-Aspartate <=> Orthophosphate + N-Carbamoyl-L-aspartate (R01397, EC 2.1.3.2). Catalysed by aspartate carbamoyltransferase catalytic subunit: pyrB (MYXE_29310).
L-Aspartate => N-(L-Arginino)succinate. ATP + L-Citrulline + L-Aspartate <=> AMP + Diphosphate + N-(L-Arginino)succinate (R01954, EC 6.3.4.5). Catalysed by argininosuccinate synthase: argG (MYXE_26840).
N-(L-Arginino)succinate => Fumarate. N-(L-Arginino)succinate <=> Fumarate + L-Arginine (R01086, EC 4.3.2.1). Catalysed by argininosuccinate lyase: MYXE_26830.

[Compounds on the reference map, across all species]
Ammonia; Pyruvate; L-Glutamate; 2-Oxoglutarate; Oxaloacetate; L-Alanine; Succinate; L-Aspartate; L-Glutamine; Fumarate; L-Asparagine; Citrate; Carbamoyl phosphate; Succinate semialdehyde; 4-Aminobutanoate; D-Glucosamine 6-phosphate; D-Aspartate; N-Carbamoyl-L-aspartate; 2-Oxoglutaramate; N-Acetyl-L-aspartate; 2-Oxosuccinamate; 5-Phosphoribosylamine; N-(L-Arginino)succinate; N6-(1,2-Dicarboxyethyl)-AMP; (S)-1-Pyrroline-5-carboxylate; N-Acetylaspartylglutamate; beta-Citryl-L-glutamate; N-Acetylaspartylglutamylglutamate

This pathway is Alanine, aspartate and glutamate metabolism - Mycobacterium xenopi.
KEGG pathway mxe00250
Class: Metabolism > Amino acid metabolism

[Modules complete in this genome]
GABA (gamma-Aminobutyrate) shunt (M00027)

[Related pathways]
Glycolysis / Gluconeogenesis; Citrate cycle (TCA cycle); Arginine biosynthesis; Purine metabolism; Pyrimidine metabolism; Glycine, serine and threonine metabolism; Monobactam biosynthesis; Lysine biosynthesis; Arginine and proline metabolism; Histidine metabolism; beta-Alanine metabolism; Cyanoamino acid metabolism; D-Amino acid metabolism; Glutathione metabolism; Amino sugar and nucleotide sugar metabolism; Pyruvate metabolism; Glyoxylate and dicarboxylate metabolism; Butanoate metabolism; C5-Branched dibasic acid metabolism; Nicotinate and nicotinamide metabolism; Pantothenate and CoA biosynthesis; Porphyrin metabolism; Nitrogen metabolism
